One subsystem of KBase model GCF_000317045.1, a genome-scale metabolic model of Geitlerinema sp. PCC 7407: 12 reactions and 9 genes.
The model file names no subsystems; reactions are grouped by the subsystem or pathway that their identifiers have in BiGG, VMH, KEGG or MetaCyc, so a group may be only a fragment of its pathway.

1. ATP:pantothenate 4'-phosphotransferase, EC 2.7.1.33
   ATP + PAN <=> ADP + H+ + 4-phosphopantothenate  (cytosol)
   Genes: GEI7407_RS14625

2. (R)-4'-Phosphopantothenate:L-cysteine ligase, EC 6.3.2.5
   CTP + L-Cysteine + 4-phosphopantothenate => PPi + CMP + 2 H+ + (R)-4'-Phosphopantothenoyl-L-cysteine  (cytosol)
   Genes: GEI7407_RS11840

3. N-[(R)-4'-Phosphopantothenoyl]-L-cysteine carboxy-lyase, EC 4.1.1.36
   H+ + (R)-4'-Phosphopantothenoyl-L-cysteine => CO2 + Phosphopantetheine  (cytosol)
   Genes: GEI7407_RS11840

4. ATP:pantetheine-4'-phosphate adenylyltransferase, EC 2.7.7.3
   ATP + Phosphopantetheine <=> PPi + Dephospho-CoA  (cytosol)
   Genes: GEI7407_RS00090

5. ATP:dephospho-CoA 3'-phosphotransferase, EC 2.7.1.24
   ATP + Dephospho-CoA => ADP + CoA + H+  (cytosol)
   Genes: GEI7407_RS00330

6. [Acyl-carrier-protein] 4'-pantetheine-phosphohydrolase, EC 3.1.4.14
   H2O + ACP <=> 2 H+ + Phosphopantetheine + apo-ACP  (cytosol)
   Genes: GEI7407_RS01390

7. CoA:apo-[acyl-carrier-protein] pantetheinephosphotransferase, EC 2.7.8.-, 2.7.8.7
   CoA + apo-ACP <=> Adenosine 3-5-bisphosphate + ACP  (cytosol)
   Genes: GEI7407_RS04805

8. (R)-4'-Phosphopantothenate:L-cysteine ligase, EC 6.3.2.5, 6.3.2.51
   ATP + L-Cysteine + 4-phosphopantothenate => PPi + AMP + 2 H+ + (R)-4'-Phosphopantothenoyl-L-cysteine  (cytosol)
   Genes: GEI7407_RS11840

9. (R)-Pantoate:NADP+ 2-oxidoreductase, EC 1.1.1.169
   NADP + Pantoate <=> NADPH + H+ + 2-Dehydropantoate  (cytosol)
   Genes: GEI7407_RS06570

10. 5,10-Methylenetetrahydrofolate:3-methyl-2-oxobutanoate hydroxymethyltransferase, EC 2.1.2.11
   H2O + 3-Methyl-2-oxobutanoate + 5-10-Methylenetetrahydrofolate <=> Tetrahydrofolate + 2-Dehydropantoate  (cytosol)
   Genes: GEI7407_RS19035

11. 2,3-Dihydroxy-3-methylbutanoate:NADP+ oxidoreductase (isomerizing), EC 1.1.1.86
   NADPH + H+ + ALCTT <=> NADP + 2,3-Dihydroxy-isovalerate  (cytosol)
   Genes: GEI7407_RS06570

12. 2,3-Dihydroxy-3-methylbutanoate hydro-lyase, EC 4.2.1.9
   2,3-Dihydroxy-isovalerate => H2O + 3-Methyl-2-oxobutanoate  (cytosol)
   Genes: GEI7407_RS06830

Genes: GEI7407_RS11840, GEI7407_RS06830, GEI7407_RS00330, GEI7407_RS00090, GEI7407_RS01390, GEI7407_RS04805, GEI7407_RS14625, GEI7407_RS06570, GEI7407_RS19035

Subsystem: Pantothenate and CoA biosynthesis